A KEGG organism pathway
Organism: Chryseobacterium daecheongense (Prokaryotes > Bacteria > Bacteroidota > Chryseobacterium)
Genes are placed on KEGG's reference pathway by orthology. The organism may not use every step.

[Reactions]
  3-Oxoadipyl-CoA => Succinyl-CoA + Acetyl-CoA. Succinyl-CoA + Acetyl-CoA <=> CoA + 3-Oxoadipyl-CoA (R00829, EC 2.3.1.16, 2.3.1.174). Catalysed by acetyl-CoA acyltransferase: MUU74_14205; 3-oxoadipyl-CoA thiolase: pcaF (MUU74_02390).
  3-Hydroxypimeloyl-CoA => 3-Oxopimeloyl-CoA. 3-Hydroxypimeloyl-CoA + NAD+ <=> 3-Oxopimeloyl-CoA + NADH + H+ (R05305, EC 1.1.1.35). Catalysed by 3-hydroxyacyl-CoA dehydrogenase: MUU74_14195.
  3-Oxopimeloyl-CoA => Glutaryl-CoA. 3-Oxopimeloyl-CoA + CoA <=> Glutaryl-CoA + Acetyl-CoA (R05586, EC 2.3.1.16). Catalysed by acetyl-CoA acyltransferase: MUU74_14205.
  Glutaryl-CoA => Crotonoyl-CoA. Glutaryl-CoA + Electron-transferring flavoprotein <=> Crotonoyl-CoA + Reduced electron-transferring flavoprotein + CO2 (R02488, EC 1.3.8.6). Catalysed by glutaryl-CoA dehydrogenase: MUU74_06120.
  (S)-3-Hydroxybutanoyl-CoA => Acetoacetyl-CoA. (S)-3-Hydroxybutanoyl-CoA + NADP+ <=> Acetoacetyl-CoA + NADPH + H+ (R01976, EC 1.1.1.157). Catalysed by 3-hydroxybutyryl-CoA dehydrogenase: MUU74_02405, MUU74_11565.
  Acetoacetyl-CoA => Acetyl-CoA. 2 Acetyl-CoA <=> CoA + Acetoacetyl-CoA (R00238, EC 2.3.1.16, 2.3.1.9). Catalysed by acetyl-CoA C-acetyltransferase: MUU74_04090, MUU74_12960; acetyl-CoA acyltransferase: MUU74_14205.

The pathway described above: Benzoate degradation - Chryseobacterium daecheongense
KEGG pathway cdae00362
Class: Metabolism > Xenobiotics biodegradation and metabolism
